DUMP biosynthesis in Nitrincola nitratireducens

Class: Pyrimidine metabolism. Proteins placed by automatic annotation (unreviewed entries).

Sub-pathway: dUMP from dCTP (dUTP route)
Step 1 of 2: dCTP deaminase (EC 3.5.4.13). Genes: dcd (D791_02779, W9UZS7)
  dCTP + H2O + H(+) = dUTP + NH4(+) [RHEA:22680]
Step 2 of 2: dUTP diphosphatase (EC 3.6.1.23). Genes: dut (D791_02502, W9UT81)
  dUTP + H2O = dUMP + diphosphate + H(+) [RHEA:10248]
